Organism: Bergeriella denitrificans. Proteins placed by automatic annotation (unreviewed entries).

Sub-pathway: pyridoxal 5'-phosphate from pyridoxine 5'-phosphate
Step 1 of 1: pyridoxal 5'-phosphate synthase (EC 1.4.3.5). Genes: pdxH (NCTC10295_00729, A0A378UFA0)
  pyridoxine 5'-phosphate + O2 = pyridoxal 5'-phosphate + H2O2 [RHEA:15149]
  pyridoxamine 5'-phosphate + O2 + H2O = pyridoxal 5'-phosphate + H2O2 + NH4(+) [RHEA:15817]

Pathway: pyridoxal 5'-phosphate salvage (cofactor metabolism) in Bergeriella denitrificans.
